Phosphatidylglycerol biosynthesis in Photobacterium ganghwense

Class: Phospholipid metabolism. Proteins placed by automatic annotation (unreviewed entries).

Sub-pathway: phosphatidylglycerol from CDP-diacylglycerol
Step 2 of 2: phosphatidylglycerophosphatase (EC 3.1.3.27). Genes: ABT57_04165 (A0A0J1HHL3)
  a 1,2-diacyl-sn-glycero-3-phospho-(1'-sn-glycero-3'-phosphate) + H2O = a 1,2-diacyl-sn-glycero-3-phospho-(1'-sn-glycerol) + phosphate [RHEA:33751]
